Regulon: 29900.t000086 targets (part 1 of 3)
Species: Ricinus communis
Database: PlantRegMap
Method: promoter scan with the factor's binding motif, no further support

Genes with the motif in their promoter (5084):
27383.t000002, 27383.t000003, 27383.t000005, 27383.t000009, 27389.t000001, 27389.t000004, 27394.t000003, 27394.t000007, 27395.t000001, 27395.t000002, 27395.t000004, 27401.t000012, 27401.t000014, 27428.t000007, 27436.t000003, 27436.t000005, 27436.t000010, 27436.t000014, 27436.t000016, 27446.t000016, 27446.t000022, 27446.t000023, 27446.t000025, 27446.t000026, 27448.t000002,
27451.t000008, 27467.t000001, 27467.t000004, 27471.t000005, 27471.t000012, 27471.t000016, 27471.t000022, 27482.t000005, 27482.t000008, 27483.t000002, 27496.t000001, 27504.t000013, 27504.t000021, 27504.t000029, 27504.t000032, 27504.t000033, 27506.t000001, 27516.t000007, 27524.t000002, 27524.t000008, 27524.t000011, 27524.t000012, 27524.t000014, 27524.t000015, 27524.t000016,
27524.t000018, 27529.t000003, 27533.t000002, 27538.t000002, 27538.t000012, 27543.t000006, 27553.t000001, 27553.t000002, 27553.t000003, 27553.t000006, 27553.t000009, 27561.t000005, 27561.t000009, 27561.t000012, 27561.t000014, 27568.t000008, 27568.t000014, 27574.t000001, 27574.t000002, 27574.t000003, 27574.t000008, 27574.t000012, 27574.t000013, 27613.t000007, 27613.t000009,
27613.t000026, 27613.t000034, 27613.t000035, 27613.t000036, 27622.t000006, 27623.t000002, 27623.t000004, 27623.t000005, 27632.t000009, 27637.t000005, 27637.t000006, 27637.t000010, 27637.t000012, 27660.t000005, 27699.t000002, 27704.t000005, 27716.t000001, 27716.t000003, 27717.t000003, 27732.t000003, 27732.t000005, 27732.t000015, 27732.t000017, 27742.t000002, 27742.t000004,
27742.t000012, 27744.t000002, 27744.t000003, 27744.t000005, 27747.t000007, 27749.t000007, 27749.t000009, 27749.t000010, 27749.t000015, 27749.t000017, 27749.t000018, 27751.t000007, 27753.t000001, 27758.t000001, 27758.t000008, 27758.t000009, 27758.t000013, 27763.t000002, 27766.t000001, 27766.t000007, 27769.t000005, 27770.t000005, 27772.t000002, 27777.t000001, 27777.t000009,
27777.t000010, 27782.t000001, 27789.t000003, 27791.t000001, 27798.t000004, 27798.t000007, 27798.t000009, 27798.t000010, 27798.t000013, 27798.t000019, 27798.t000020, 27798.t000024, 27798.t000029, 27798.t000034, 27798.t000035, 27800.t000002, 27805.t000001, 27810.t000003, 27810.t000012, 27810.t000015, 27810.t000017, 27810.t000018, 27810.t000019, 27810.t000020, 27810.t000023,
27810.t000035, 27810.t000042, 27810.t000043, 27811.t000001, 27811.t000002, 27811.t000003, 27828.t000002, 27828.t000004, 27837.t000011, 27856.t000001, 27866.t000010, 27866.t000014, 27866.t000015, 27887.t000001, 27887.t000002, 27887.t000003, 27889.t000006, 27889.t000008, 27893.t000006, 27894.t000002, 27894.t000012, 27894.t000018, 27894.t000028, 27894.t000032, 27894.t000037,
27894.t000039, 27903.t000001, 27904.t000004, 27904.t000008, 27905.t000001, 27905.t000004, 27913.t000001, 27914.t000002, 27914.t000003, 27914.t000007, 27914.t000008, 27914.t000010, 27914.t000017, 27916.t000006, 27917.t000001, 27918.t000002, 27930.t000003, 27940.t000001, 27940.t000004, 27940.t000006, 27940.t000011, 27940.t000015, 27942.t000003, 27945.t000002, 27953.t000002,
27953.t000003, 27955.t000011, 27955.t000019, 27956.t000005, 27956.t000007, 27956.t000009, 27956.t000012, 27964.t000003, 27964.t000015, 27964.t000017, 27964.t000018, 27965.t000001, 27965.t000002, 27965.t000004, 27967.t000001, 27967.t000002, 27985.t000008, 27985.t000017, 27985.t000021, 27985.t000026, 27985.t000027, 27985.t000034, 27985.t000035, 27985.t000044, 27985.t000056,
27988.t000001, 27996.t000004, 27996.t000006, 27996.t000008, 27996.t000009, 27996.t000010, 28007.t000001, 28007.t000006, 28007.t000010, 28008.t000003, 28011.t000004, 28014.t000001, 28035.t000002, 28035.t000007, 28040.t000001, 28049.t000001, 28049.t000015, 28060.t000004, 28066.t000001, 28073.t000003, 28076.t000002, 28076.t000006, 28076.t000007, 28076.t000009, 28076.t000010,
28076.t000012, 28076.t000014, 28076.t000018, 28076.t000019, 28076.t000020, 28077.t000004, 28092.t000004, 28094.t000001, 28094.t000002, 28094.t000007, 28094.t000010, 28098.t000004, 28102.t000005, 28104.t000001, 28111.t000001, 28111.t000002, 28117.t000001, 28124.t000006, 28124.t000017, 28128.t000006, 28128.t000007, 28128.t000008, 28134.t000006, 28140.t000001, 28140.t000003,
28140.t000005, 28140.t000007, 28152.t000006, 28152.t000009, 28152.t000017, 28152.t000018, 28152.t000019, 28152.t000026, 28152.t000027, 28152.t000031, 28152.t000033, 28152.t000034, 28152.t000044, 28152.t000049, 28153.t000015, 28161.t000005, 28161.t000012, 28161.t000015, 28164.t000002, 28166.t000003, 28166.t000009, 28166.t000016, 28166.t000025, 28166.t000028, 28166.t000036,
28166.t000037, 28166.t000043, 28166.t000047, 28170.t000001, 28176.t000001, 28176.t000002, 28176.t000003, 28176.t000004, 28176.t000007, 28176.t000008, 28176.t000012, 28179.t000006, 28179.t000008, 28179.t000009, 28179.t000010, 28179.t000013, 28179.t000014, 28179.t000017, 28179.t000022, 28180.t000004, 28180.t000005, 28180.t000018, 28180.t000023, 28192.t000006, 28192.t000013,
28193.t000002, 28193.t000010, 28193.t000011, 28193.t000013, 28196.t000001, 28196.t000004, 28196.t000006, 28196.t000010, 28198.t000001, 28200.t000002, 28202.t000006, 28206.t000001, 28206.t000002, 28206.t000005, 28207.t000006, 28211.t000005, 28219.t000002, 28219.t000003, 28226.t000002, 28226.t000005, 28226.t000006, 28226.t000008, 28226.t000026, 28226.t000027, 28226.t000028,
28226.t000030, 28226.t000032, 28226.t000033, 28226.t000034, 28226.t000037, 28228.t000001, 28229.t000001, 28238.t000003, 28246.t000004, 28256.t000001, 28256.t000002, 28266.t000009, 28281.t000004, 28281.t000005, 28281.t000007, 28281.t000009, 28281.t000011, 28281.t000015, 28281.t000018, 28293.t000001, 28297.t000001, 28297.t000004, 28304.t000005, 28308.t000002, 28320.t000003,
28320.t000008, 28320.t000012, 28320.t000033, 28320.t000040, 28320.t000043, 28320.t000060, 28320.t000061, 28320.t000063, 28320.t000064, 28320.t000068, 28320.t000074, 28320.t000075, 28324.t000001, 28324.t000007, 28324.t000012, 28324.t000014, 28324.t000016, 28324.t000017, 28327.t000008, 28327.t000014, 28327.t000015, 28329.t000002, 28329.t000004, 28331.t000006, 28333.t000003,
28333.t000011, 28333.t000019, 28345.t000003, 28348.t000002, 28348.t000005, 28353.t000004, 28355.t000003, 28357.t000001, 28357.t000006, 28359.t000007, 28359.t000013, 28392.t000004, 28392.t000007, 28401.t000002, 28401.t000005, 28408.t000010, 28429.t000002, 28432.t000001, 28448.t000008, 28448.t000012, 28452.t000001, 28455.t000008, 28456.t000002, 28460.t000001, 28460.t000002,
28460.t000004, 28462.t000005, 28470.t000005, 28470.t000014, 28470.t000017, 28470.t000021, 28470.t000023, 28492.t000011, 28492.t000015, 28492.t000025, 28498.t000002, 28498.t000003, 28498.t000007, 28507.t000004, 28507.t000006, 28507.t000007, 28507.t000008, 28507.t000010, 28515.t000004, 28515.t000008, 28515.t000009, 28515.t000015, 28525.t000005, 28525.t000007, 28525.t000010,
28535.t000003, 28535.t000004, 28535.t000006, 28543.t000001, 28543.t000002, 28543.t000004, 28543.t000006, 28543.t000007, 28543.t000014, 28543.t000015, 28543.t000018, 28546.t000001, 28563.t000002, 28563.t000003, 28563.t000004, 28565.t000009, 28567.t000001, 28578.t000001, 28578.t000002, 28580.t000003, 28582.t000001, 28582.t000013, 28582.t000017, 28582.t000018, 28582.t000019,
28583.t000001, 28583.t000004, 28589.t000001, 28592.t000003, 28592.t000006, 28592.t000011, 28592.t000018, 28597.t000004, 28597.t000008, 28597.t000009, 28601.t000001, 28603.t000002, 28606.t000002, 28606.t000004, 28609.t000005, 28609.t000009, 28610.t000001, 28611.t000005, 28612.t000001, 28612.t000007, 28613.t000004, 28616.t000001, 28616.t000002, 28617.t000003, 28617.t000004,
28617.t000005, 28617.t000008, 28619.t000001, 28619.t000002, 28623.t000005, 28623.t000007, 28623.t000014, 28623.t000018, 28629.t000001, 28629.t000005, 28629.t000009, 28629.t000014, 28629.t000021, 28629.t000029, 28629.t000030, 28641.t000002, 28641.t000005, 28644.t000006, 28644.t000012, 28644.t000013, 28644.t000023, 28644.t000036, 28644.t000044, 28644.t000049, 28644.t000051,
28649.t000003, 28649.t000009, 28649.t000013, 28650.t000002, 28650.t000004, 28650.t000007, 28650.t000010, 28655.t000001, 28655.t000002, 28657.t000003, 28657.t000015, 28657.t000016, 28657.t000017, 28657.t000021, 28657.t000022, 28660.t000006, 28663.t000002, 28670.t000002, 28670.t000003, 28694.t000001, 28694.t000004, 28694.t000011, 28694.t000012, 28694.t000014, 28694.t000015,
28694.t000018, 28694.t000030, 28694.t000032, 28708.t000002, 28708.t000003, 28708.t000008, 28708.t000014, 28717.t000003, 28725.t000002, 28725.t000009, 28725.t000010, 28725.t000012, 28725.t000017, 28726.t000003, 28738.t000005, 28748.t000003, 28748.t000004, 28748.t000013, 28752.t000003, 28752.t000015, 28752.t000016, 28752.t000018, 28752.t000019, 28772.t000001, 28779.t000001,
28779.t000002, 28779.t000005, 28781.t000001, 28781.t000002, 28802.t000004, 28806.t000003, 28806.t000005, 28806.t000007, 28827.t000004, 28828.t000001, 28829.t000005, 28830.t000007, 28830.t000009, 28833.t000009, 28838.t000008, 28838.t000011, 28838.t000012, 28842.t000003, 28842.t000009, 28842.t000010, 28842.t000012, 28842.t000039, 28842.t000040, 28842.t000044, 28842.t000054,
28846.t000002, 28859.t000005, 28859.t000014, 28859.t000015, 28859.t000016, 28859.t000018, 28863.t000002, 28863.t000003, 28872.t000008, 28872.t000011, 28872.t000014, 28883.t000006, 28883.t000008, 28883.t000009, 28883.t000010, 28883.t000011, 28883.t000028, 28883.t000031, 28883.t000033, 28883.t000035, 28883.t000036, 28883.t000038, 28883.t000041, 28885.t000003, 28885.t000005,
28929.t000001, 28930.t000001, 28934.t000001, 28934.t000004, 28962.t000003, 28962.t000006, 28962.t000008, 28962.t000011, 28962.t000020, 28962.t000029, 28966.t000002, 28966.t000004, 28966.t000011, 28966.t000013, 28966.t000016, 28976.t000001, 28976.t000006, 28976.t000009, 28976.t000010, 28978.t000001, 28986.t000003, 28986.t000004, 29000.t000001, 29002.t000005, 29002.t000008,
29003.t000001, 29005.t000002, 29005.t000012, 29010.t000002, 29010.t000009, 29042.t000001, 29044.t000001, 29044.t000004, 29044.t000006, 29044.t000007, 29044.t000010, 29048.t000002, 29068.t000001, 29070.t000001, 29070.t000005, 29080.t000002, 29080.t000003, 29090.t000002, 29092.t000005, 29092.t000006, 29092.t000007, 29092.t000009, 29092.t000010, 29092.t000012, 29092.t000014,
29092.t000016, 29092.t000020, 29092.t000025, 29092.t000026, 29093.t000001, 29118.t000006, 29120.t000002, 29154.t000009, 29154.t000013, 29158.t000001, 29158.t000007, 29158.t000009, 29158.t000011, 29163.t000001, 29168.t000008, 29168.t000011, 29168.t000017, 29168.t000020, 29168.t000025, 29172.t000006, 29172.t000007, 29172.t000010, 29188.t000001, 29188.t000002, 29195.t000001,
29200.t000007, 29206.t000004, 29212.t000003, 29212.t000010, 29212.t000011, 29212.t000013, 29216.t000001, 29216.t000004, 29216.t000010, 29216.t000012, 29217.t000001, 29222.t000005, 29222.t000007, 29222.t000010, 29222.t000012, 29226.t000004, 29235.t000009, 29235.t000011, 29250.t000001, 29250.t000002, 29250.t000003, 29250.t000010, 29263.t000003, 29263.t000005, 29269.t000003,
29269.t000012, 29269.t000013, 29272.t000002, 29278.t000005, 29278.t000008, 29279.t000002, 29279.t000004, 29279.t000007, 29300.t000002, 29308.t000002, 29308.t000003, 29308.t000006, 29308.t000008, 29333.t000004, 29333.t000008, 29333.t000026, 29333.t000027, 29333.t000029, 29333.t000030, 29333.t000031, 29333.t000032, 29333.t000037, 29333.t000040, 29333.t000043, 29333.t000044,
29333.t000047, 29333.t000048, 29333.t000060, 29333.t000066, 29333.t000070, 29333.t000072, 29337.t000012, 29344.t000001, 29346.t000001, 29346.t000006, 29381.t000002, 29382.t000001, 29382.t000003, 29405.t000001, 29405.t000008, 29409.t000003, 29417.t000001, 29428.t000003, 29428.t000007, 29428.t000010, 29439.t000002, 29439.t000005, 29439.t000007, 29439.t000014, 29447.t000001,
29447.t000002, 29453.t000002, 29462.t000002, 29462.t000003, 29462.t000006, 29462.t000007, 29462.t000011, 29462.t000015, 29468.t000002, 29475.t000003, 29475.t000006, 29479.t000002, 29482.t000002, 29482.t000008, 29485.t000003, 29489.t000003, 29489.t000006, 29489.t000007, 29491.t000001, 29496.t000003, 29496.t000006, 29496.t000008, 29506.t000001, 29506.t000006, 29506.t000007,
29506.t000013, 29568.t000004, 29568.t000005, 29569.t000001, 29569.t000003, 29569.t000006, 29569.t000008, 29576.t000001, 29576.t000002, 29576.t000004, 29576.t000005, 29576.t000010, 29577.t000001, 29577.t000002, 29577.t000005, 29577.t000007, 29577.t000020, 29577.t000026, 29579.t000003, 29579.t000006, 29581.t000001, 29581.t000005, 29582.t000001, 29583.t000007, 29584.t000006,
29585.t000004, 29585.t000006, 29585.t000010, 29585.t000012, 29585.t000019, 29585.t000025, 29585.t000035, 29585.t000039, 29586.t000003, 29586.t000008, 29586.t000009, 29586.t000011, 29586.t000012, 29586.t000017, 29586.t000020, 29586.t000022, 29586.t000023, 29586.t000024, 29587.t000001, 29587.t000002, 29587.t000004, 29587.t000008, 29588.t000008, 29588.t000009, 29588.t000013,
29588.t000014, 29588.t000018, 29588.t000019, 29588.t000034, 29589.t000002, 29589.t000011, 29589.t000018, 29589.t000021, 29589.t000022, 29589.t000023, 29589.t000025, 29589.t000028, 29589.t000030, 29589.t000031, 29589.t000037, 29589.t000044, 29589.t000049, 29589.t000060, 29589.t000065, 29589.t000070, 29589.t000074, 29591.t000006, 29591.t000009, 29593.t000003, 29594.t000002,
29595.t000011, 29595.t000016, 29596.t000002, 29596.t000004, 29596.t000006, 29596.t000007, 29596.t000008, 29596.t000017, 29596.t000031, 29596.t000032, 29596.t000034, 29596.t000037, 29597.t000012, 29597.t000013, 29597.t000014, 29598.t000008, 29598.t000024, 29598.t000028, 29598.t000030, 29600.t000008, 29600.t000009, 29600.t000011, 29600.t000020, 29600.t000025, 29601.t000017,
29601.t000018, 29601.t000021, 29601.t000023, 29602.t000005, 29602.t000010, 29602.t000012, 29603.t000004, 29603.t000011, 29603.t000012, 29603.t000014, 29603.t000019, 29603.t000023, 29603.t000031, 29606.t000001, 29607.t000002, 29607.t000007, 29608.t000004, 29608.t000005, 29608.t000007, 29608.t000009, 29609.t000014, 29609.t000018, 29609.t000026, 29609.t000029, 29609.t000037,
29610.t000001, 29610.t000002, 29610.t000018, 29610.t000020, 29610.t000021, 29610.t000026, 29611.t000006, 29611.t000008, 29611.t000011, 29611.t000012, 29611.t000013, 29611.t000014, 29612.t000006, 29613.t000006, 29613.t000007, 29613.t000008, 29613.t000012, 29614.t000001, 29615.t000005, 29616.t000001, 29616.t000010, 29616.t000012, 29618.t000004, 29618.t000008, 29620.t000003,
29620.t000007, 29620.t000008, 29620.t000012, 29620.t000013, 29620.t000015, 29620.t000016, 29620.t000026, 29620.t000028, 29620.t000029, 29623.t000002, 29625.t000006, 29625.t000017, 29625.t000020, 29625.t000026, 29625.t000028, 29625.t000029, 29625.t000034, 29625.t000036, 29625.t000037, 29625.t000039, 29625.t000040, 29625.t000043, 29625.t000044, 29626.t000002, 29627.t000003,
29628.t000004, 29628.t000005, 29628.t000010, 29628.t000012, 29628.t000013, 29628.t000014, 29628.t000015, 29628.t000023, 29628.t000024, 29628.t000026, 29628.t000040, 29629.t000002, 29629.t000004, 29629.t000005, 29629.t000017, 29629.t000020, 29629.t000022, 29629.t000023, 29629.t000028, 29629.t000029, 29629.t000030, 29629.t000034, 29629.t000046, 29629.t000049, 29629.t000053,
29629.t000070, 29629.t000071, 29629.t000081, 29629.t000086, 29629.t000089, 29629.t000094, 29630.t000004, 29630.t000011, 29630.t000012, 29630.t000020, 29630.t000025, 29630.t000032, 29630.t000042, 29631.t000005, 29631.t000009, 29631.t000022, 29631.t000025, 29631.t000026, 29631.t000029, 29631.t000034, 29631.t000035, 29631.t000037, 29631.t000039, 29631.t000040, 29631.t000050,
29631.t000059, 29631.t000063, 29632.t000001, 29633.t000009, 29633.t000015, 29633.t000016, 29633.t000025, 29633.t000026, 29633.t000032, 29633.t000039, 29633.t000040, 29633.t000042, 29633.t000044, 29633.t000045, 29633.t000046, 29633.t000053, 29633.t000054, 29634.t000006, 29634.t000008, 29634.t000016, 29634.t000018, 29634.t000033, 29634.t000034, 29634.t000048, 29634.t000057,
29634.t000060, 29634.t000070, 29634.t000076, 29634.t000085, 29634.t000087, 29634.t000089, 29634.t000090, 29634.t000093, 29634.t000095, 29634.t000104, 29635.t000003, 29635.t000005, 29635.t000010, 29635.t000021, 29635.t000022, 29635.t000024, 29635.t000027, 29636.t000005, 29636.t000007, 29636.t000016, 29636.t000024, 29636.t000028, 29636.t000033, 29636.t000038, 29637.t000004,
29637.t000010, 29637.t000011, 29637.t000013, 29637.t000017, 29637.t000018, 29637.t000023, 29637.t000024, 29637.t000027, 29637.t000033, 29637.t000047, 29638.t000001, 29638.t000004, 29638.t000011, 29638.t000026, 29638.t000029, 29639.t000006, 29639.t000007, 29640.t000001, 29640.t000010, 29641.t000002, 29641.t000003, 29641.t000008, 29641.t000009, 29641.t000010, 29641.t000018,
29641.t000024, 29642.t000002, 29642.t000007, 29642.t000010, 29643.t000001, 29643.t000002, 29643.t000012, 29643.t000016, 29644.t000002, 29644.t000012, 29645.t000002, 29645.t000003, 29645.t000005, 29646.t000008, 29646.t000012, 29646.t000015, 29646.t000020, 29646.t000021, 29646.t000028, 29646.t000035, 29646.t000050, 29646.t000056, 29646.t000062, 29646.t000073, 29647.t000005,
29647.t000009, 29647.t000019, 29647.t000022, 29647.t000029, 29647.t000030, 29647.t000035, 29647.t000036, 29647.t000038, 29647.t000039, 29647.t000041, 29647.t000046, 29647.t000047, 29647.t000051, 29647.t000056, 29647.t000061, 29647.t000077, 29647.t000081, 29647.t000083, 29647.t000086, 29647.t000087, 29647.t000088, 29647.t000089, 29647.t000090, 29647.t000092, 29647.t000095,
29647.t000102, 29647.t000109, 29647.t000112, 29648.t000001, 29648.t000007, 29648.t000008, 29648.t000012, 29648.t000019, 29648.t000027, 29648.t000029, 29648.t000034, 29648.t000035, 29648.t000038, 29648.t000041, 29648.t000044, 29648.t000049, 29648.t000050, 29648.t000051, 29648.t000056, 29648.t000058, 29648.t000060, 29648.t000066, 29648.t000068, 29648.t000069, 29648.t000074,
29648.t000087, 29648.t000097, 29648.t000099, 29648.t000102, 29648.t000103, 29648.t000107, 29648.t000110, 29650.t000001, 29650.t000011, 29651.t000010, 29651.t000011, 29651.t000012, 29651.t000014, 29652.t000001, 29653.t000001, 29653.t000003, 29653.t000006, 29653.t000008, 29653.t000010, 29653.t000014, 29654.t000005, 29654.t000012, 29654.t000013, 29656.t000001, 29656.t000004,
29656.t000008, 29656.t000010, 29656.t000011, 29656.t000013, 29656.t000017, 29656.t000018, 29656.t000023, 29656.t000026, 29656.t000027, 29656.t000031, 29657.t000003, 29657.t000008, 29657.t000019, 29657.t000024, 29657.t000027, 29659.t000006, 29660.t000002, 29660.t000004, 29660.t000009, 29660.t000011, 29660.t000026, 29660.t000028, 29660.t000032, 29661.t000007, 29661.t000009,
29661.t000012, 29661.t000017, 29661.t000022, 29661.t000023, 29661.t000024, 29661.t000025, 29661.t000027, 29661.t000030, 29661.t000032, 29661.t000034, 29661.t000038, 29661.t000045, 29662.t000007, 29662.t000015, 29662.t000019, 29662.t000024, 29666.t000004, 29666.t000005, 29666.t000014, 29666.t000025, 29666.t000028, 29666.t000029, 29666.t000030, 29666.t000036, 29666.t000070,
29667.t000013, 29668.t000006, 29668.t000008, 29668.t000017, 29668.t000018, 29669.t000004, 29669.t000005, 29669.t000008, 29669.t000015, 29669.t000019, 29669.t000022, 29669.t000039, 29669.t000048, 29669.t000053, 29670.t000004, 29671.t000007, 29672.t000006, 29673.t000006, 29673.t000013, 29673.t000020, 29673.t000025, 29673.t000029, 29673.t000031, 29673.t000040, 29673.t000041,
29673.t000045, 29673.t000049, 29675.t000004, 29676.t000001, 29676.t000002, 29676.t000008, 29676.t000009, 29676.t000025, 29676.t000026, 29676.t000027, 29676.t000034, 29676.t000037, 29676.t000039, 29676.t000040, 29676.t000042, 29676.t000043, 29676.t000048, 29676.t000049, 29676.t000051, 29676.t000069, 29676.t000072, 29676.t000073, 29676.t000079, 29676.t000082, 29676.t000085,
29676.t000086, 29677.t000001, 29677.t000006, 29677.t000007, 29677.t000008, 29678.t000014, 29680.t000003, 29680.t000005, 29680.t000014, 29680.t000018, 29680.t000032, 29680.t000037, 29680.t000041, 29680.t000042, 29680.t000043, 29680.t000050, 29680.t000051, 29680.t000053, 29680.t000055, 29680.t000056, 29680.t000060, 29680.t000066, 29680.t000071, 29680.t000072, 29680.t000075,
29680.t000077, 29680.t000087, 29680.t000088, 29680.t000092, 29681.t000001, 29681.t000005, 29681.t000006, 29681.t000019, 29681.t000020, 29681.t000024, 29681.t000027, 29681.t000030, 29681.t000038, 29681.t000039, 29681.t000041, 29681.t000050, 29681.t000054, 29681.t000064, 29681.t000065, 29681.t000073, 29681.t000074, 29681.t000078, 29682.t000004, 29682.t000005, 29682.t000011,
29682.t000020, 29682.t000022, 29682.t000033, 29682.t000035, 29683.t000004, 29683.t000005, 29683.t000014, 29683.t000019, 29683.t000020, 29684.t000002, 29684.t000007, 29684.t000019, 29685.t000002, 29685.t000005, 29685.t000006, 29685.t000016, 29685.t000022, 29685.t000027, 29686.t000010, 29686.t000014, 29686.t000022, 29686.t000023, 29686.t000026, 29686.t000032, 29686.t000034,
29686.t000037, 29686.t000040, 29686.t000041, 29686.t000043, 29687.t000001, 29687.t000002, 29687.t000007, 29687.t000013, 29687.t000014, 29687.t000028, 29687.t000032, 29687.t000038, 29687.t000039, 29688.t000002, 29688.t000007, 29688.t000013, 29689.t000002, 29690.t000002, 29690.t000006, 29690.t000008, 29690.t000012, 29690.t000013, 29690.t000016, 29691.t000005, 29692.t000003,
29692.t000012, 29692.t000016, 29692.t000017, 29692.t000026, 29692.t000027, 29693.t000003, 29693.t000006, 29693.t000022, 29693.t000023, 29693.t000026, 29693.t000036, 29693.t000039, 29693.t000041, 29693.t000046, 29693.t000047, 29693.t000048, 29693.t000054, 29693.t000055, 29693.t000061, 29693.t000066, 29693.t000076, 29693.t000080, 29693.t000082, 29693.t000088, 29693.t000092,
29693.t000097, 29693.t000102, 29693.t000114, 29693.t000115, 29693.t000119, 29693.t000121, 29693.t000124, 29693.t000136, 29693.t000137, 29696.t000005, 29696.t000006, 29698.t000003, 29700.t000004, 29700.t000005, 29700.t000007, 29700.t000015, 29700.t000017, 29701.t000005, 29701.t000011, 29701.t000012, 29701.t000016, 29701.t000022, 29701.t000027, 29701.t000036, 29702.t000002,
29703.t000006, 29703.t000007, 29703.t000008, 29703.t000009, 29703.t000014, 29703.t000027, 29703.t000029, 29703.t000036, 29703.t000038, 29703.t000039, 29703.t000042, 29703.t000044, 29703.t000049, 29703.t000052, 29703.t000060, 29703.t000068, 29703.t000072, 29703.t000073, 29703.t000087, 29703.t000088, 29705.t000003, 29705.t000004, 29705.t000012, 29705.t000014, 29705.t000023,
29705.t000028, 29705.t000034, 29706.t000007, 29706.t000011, 29706.t000019, 29706.t000023, 29706.t000024, 29706.t000032, 29706.t000039, 29706.t000047, 29706.t000051, 29706.t000056, 29706.t000058, 29706.t000060, 29706.t000062, 29706.t000072, 29706.t000073, 29706.t000079, 29706.t000080, 29707.t000002, 29707.t000004, 29708.t000002, 29708.t000004, 29708.t000009, 29709.t000002,
29709.t000003, 29709.t000017, 29709.t000019, 29709.t000024, 29709.t000025, 29709.t000028, 29709.t000029, 29709.t000031, 29709.t000038, 29709.t000040, 29709.t000041, 29709.t000043, 29709.t000047, 29709.t000048, 29709.t000053, 29709.t000055, 29709.t000058, 29709.t000059, 29709.t000064, 29709.t000069, 29711.t000004, 29711.t000006, 29711.t000009, 29711.t000010, 29711.t000013,
29716.t000011, 29716.t000013, 29716.t000014, 29717.t000003, 29717.t000011, 29718.t000005, 29719.t000007, 29719.t000012, 29722.t000001, 29722.t000002, 29722.t000003, 29722.t000004, 29724.t000005, 29724.t000009, 29724.t000033, 29724.t000036, 29724.t000041, 29724.t000045, 29724.t000047, 29725.t000001, 29725.t000004, 29726.t000001, 29726.t000011, 29726.t000013, 29726.t000017,
29726.t000032, 29726.t000046, 29726.t000049, 29726.t000051, 29726.t000052, 29726.t000060, 29726.t000063, 29726.t000064, 29726.t000067, 29726.t000070, 29726.t000072, 29726.t000080, 29726.t000081, 29726.t000098, 29726.t000106, 29726.t000107, 29726.t000112, 29726.t000115, 29726.t000118, 29726.t000126, 29726.t000136, 29726.t000141, 29726.t000143, 29726.t000153, 29726.t000158,
29726.t000162, 29726.t000164, 29726.t000168, 29726.t000169, 29726.t000171, 29726.t000177, 29726.t000189, 29726.t000207, 29726.t000213, 29726.t000216, 29726.t000219, 29726.t000223, 29726.t000228, 29726.t000229, 29727.t000001, 29727.t000008, 29727.t000011, 29727.t000018, 29727.t000019, 29727.t000020, 29727.t000023, 29727.t000028, 29727.t000029, 29728.t000006, 29728.t000015,
29728.t000024, 29728.t000025, 29728.t000030, 29728.t000034, 29728.t000036, 29728.t000037, 29729.t000007, 29729.t000009, 29729.t000011, 29729.t000020, 29729.t000022, 29729.t000024, 29729.t000029, 29729.t000030, 29729.t000031, 29729.t000039, 29729.t000043, 29729.t000044, 29729.t000046, 29729.t000052, 29729.t000060, 29729.t000065, 29729.t000071, 29729.t000076, 29729.t000084,
29729.t000092, 29729.t000094, 29729.t000096, 29729.t000101, 29729.t000105, 29729.t000121, 29729.t000125, 29729.t000128, 29729.t000130, 29729.t000133, 29729.t000134, 29732.t000005, 29732.t000009, 29732.t000012, 29732.t000014, 29732.t000019, 29733.t000005, 29733.t000006, 29733.t000007, 29733.t000010, 29733.t000015, 29733.t000017, 29733.t000022, 29734.t000001, 29734.t000005,
29734.t000007, 29736.t000001, 29736.t000004, 29736.t000006, 29736.t000009, 29736.t000012, 29736.t000015, 29736.t000027, 29736.t000029, 29736.t000032, 29736.t000033, 29736.t000034, 29736.t000046, 29736.t000048, 29736.t000051, 29736.t000059, 29736.t000065, 29736.t000069, 29736.t000070, 29736.t000071, 29736.t000082, 29736.t000085, 29736.t000091, 29736.t000092, 29736.t000093,
29736.t000096, 29736.t000097, 29736.t000102, 29736.t000103, 29736.t000104, 29736.t000106, 29737.t000003, 29737.t000006, 29737.t000011, 29737.t000012, 29737.t000014, 29737.t000017, 29737.t000020, 29737.t000022, 29737.t000024, 29737.t000026, 29737.t000032, 29737.t000033, 29737.t000034, 29737.t000037, 29737.t000045, 29737.t000047, 29737.t000057, 29737.t000063, 29737.t000066
